Regulon: Araha.5499s0005 targets
Species: Arabidopsis halleri
Database: PlantRegMap
Method: promoter scan with the factor's binding motif, no further support

Genes with the motif in their promoter (177):
Araha.66955s0001, Araha.2773s0033, Araha.2050s0007, Araha.1062s0006, Araha.2119s0014, Araha.1807s0005, Araha.26365s0009, Araha.29463s0001, Araha.8175s0020, Araha.4168s0008, Araha.16250s0002, Araha.7505s0009, Araha.14371s0002, Araha.19199s0001, Araha.0152s0008, Araha.15521s0018, Araha.1744s0010, Araha.22681s0003, Araha.9925s0002, Araha.19984s0007, Araha.4940s0015, Araha.65387s0006, Araha.68467s0001, Araha.11377s0002, Araha.7578s0004,
Araha.3362s0048, Araha.58172s0007, Araha.29758s0001, Araha.31350s0004, Araha.16377s0001, Araha.5826s0008, Araha.0981s0001, Araha.8819s0016, Araha.0393s0001, Araha.44956s0002, Araha.20257s0001, Araha.1956s0003, Araha.10709s0005, Araha.20974s0001, Araha.5396s0005, Araha.6581s0002, Araha.15719s0014, Araha.7551s0004, Araha.12798s0007, Araha.8354s0002, Araha.2817s0005, Araha.27603s0001, Araha.7955s0001, Araha.5826s0011, Araha.7100s0011,
Araha.55258s0001, Araha.31859s0001, Araha.9293s0003, Araha.30457s0001, Araha.17356s0002, Araha.31974s0005, Araha.12053s0003, Araha.7837s0014, Araha.4940s0013, Araha.6345s0006, Araha.34831s0001, Araha.7100s0010, Araha.1819s0006, Araha.0765s0002, Araha.26107s0001, Araha.11503s0001, Araha.50753s0005, Araha.32525s0001, Araha.2084s0010, Araha.0363s0005, Araha.4827s0001, Araha.0363s0006, Araha.34438s0004, Araha.32416s0002, Araha.20653s0006,
Araha.44253s0001, Araha.0299s0010, Araha.5004s0011, Araha.3105s0019, Araha.10862s0006, Araha.30768s0004, Araha.27826s0001, Araha.41376s0001, Araha.2754s0003, Araha.46857s0001, Araha.17616s0004, Araha.9617s0001, Araha.7578s0006, Araha.10817s0008, Araha.0299s0009, Araha.18459s0006, Araha.5918s0001, Araha.0632s0031, Araha.12632s0006, Araha.12093s0002, Araha.35607s0004, Araha.10914s0008, Araha.0550s0009, Araha.1742s0007, Araha.1807s0006,
Araha.17962s0002, Araha.15695s0010, Araha.57010s0001, Araha.1283s0001, Araha.35002s0001, Araha.14840s0003, Araha.3798s0001, Araha.6970s0009, Araha.7283s0013, Araha.5497s0007, Araha.39200s0005, Araha.2754s0006, Araha.17897s0003, Araha.11756s0256, Araha.12053s0002, Araha.11816s0001, Araha.0764s0008, Araha.71465s0002, Araha.24955s0005, Araha.33172s0001, Araha.5150s0013, Araha.15606s0002, Araha.20405s0001, Araha.2821s0001, Araha.41742s0002,
Araha.23826s0001, Araha.4861s0001, Araha.2119s0004, Araha.6780s0003, Araha.49507s0002, Araha.0138s0018, Araha.7989s0004, Araha.52718s0001, Araha.15288s0002, Araha.8490s0007, Araha.5498s0006, Araha.11756s0198, Araha.21181s0001, Araha.8312s0005, Araha.22556s0002, Araha.58155s0001, Araha.1010s0004, Araha.5731s0001, Araha.15705s0010, Araha.21241s0002, Araha.6503s0002, Araha.17972s0001, Araha.10539s0001, Araha.16076s0001, Araha.10305s0002,
Araha.9346s0001, Araha.7767s0008, Araha.4788s0001, Araha.10249s0001, Araha.6463s0004, Araha.5714s0003, Araha.9554s0002, Araha.3868s0013, Araha.11601s0001, Araha.11660s0003, Araha.15608s0003, Araha.17470s0009, Araha.7805s0011, Araha.9570s0002, Araha.27097s0001, Araha.49751s0001, Araha.23593s0004, Araha.22999s0004, Araha.4996s0008, Araha.16864s0002, Araha.1298s0017, Araha.25099s0001, Araha.1787s0001, Araha.2923s0010, Araha.29348s0001,
Araha.6046s0002, Araha.5054s0001
